CDP-diacylglycerol biosynthesis in Entomomonas moraniae

Class: Phospholipid metabolism. Proteins placed by automatic annotation (unreviewed entries).

Sub-pathway: CDP-diacylglycerol from sn-glycerol 3-phosphate
Step 3 of 3: phosphatidate cytidylyltransferase (EC 2.7.7.41). Genes: DM558_13390 (A0A451EPH3)
  a 1,2-diacyl-sn-glycero-3-phosphate + CTP + H(+) = a CDP-1,2-diacyl-sn-glycerol + diphosphate [RHEA:16229]
